Protein modification > phosphorylation > CAMK protein kinase superfamily > protein kinase (PEPRK)
Calamus simplicifolius, MapMan bin assignment (PLAZA 5.0)

Identifier: 18.4.5.6
Parent bin: Protein modification > phosphorylation > CAMK protein kinase superfamily

Genes assigned to this bin (1):
- CALSI_Maker00011094
